Pathway: Alanine, aspartate and glutamate metabolism - Enterobacter chengduensis
KEGG pathway echg00250
Organism: Enterobacter chengduensis (Prokaryotes > Bacteria > Enterobacteria > Enterobacter)
Derived from the reference map by orthology, which does not show that the pathway is active here.
Class: Metabolism > Amino acid metabolism

[GABA (gamma-Aminobutyrate) shunt (module M00027, partly present)]
1. L-Glutamate => 4-Aminobutanoate. Reaction R00261. No gene is listed for this step.
2. 4-Aminobutanoate <=> Succinate semialdehyde. 4-Aminobutanoate + 2-Oxoglutarate <=> Succinate semialdehyde + L-Glutamate (R01648, EC 2.6.1.19). Catalysed by 4-aminobutyrate aminotransferase: FY206_01440, FY206_11385; 4-aminobutyrate aminotransferase / (S)-3-amino-2-methylpropionate transaminase / 5-aminovalerate transaminase: FY206_15890.
3. Succinate semialdehyde => Succinate. Succinate semialdehyde + NAD+ + H2O <=> Succinate + NADH + H+ (R00713, EC 1.2.1.16, 1.2.1.24). Catalysed by succinate-semialdehyde dehydrogenase / glutarate-semialdehyde dehydrogenase: FY206_03490, FY206_22070; succinate-semialdehyde dehydrogenase: FY206_12410. Alternatively: Succinate semialdehyde + NADP+ + H2O <=> Succinate + NADPH + H+ (R00714, EC 1.2.1.16, 1.2.1.79). Catalysed by succinate-semialdehyde dehydrogenase / glutarate-semialdehyde dehydrogenase: FY206_03490, FY206_22070; succinate-semialdehyde dehydrogenase: FY206_12410.

[Further reactions]
* L-Glutamate <=> Ammonia + 2-Oxoglutarate. L-Glutamate + NADP+ + H2O <=> 2-Oxoglutarate + Ammonia + NADPH + H+ (R00248, EC 1.4.1.13, 1.4.1.4). Catalysed by glutamate dehydrogenase (NADP+): FY206_10355; glutamate synthase (NADPH) large chain: gltB (FY206_21975); glutamate synthase (NADPH) small chain: FY206_21980.
* L-Glutamine + 2-Oxoglutarate => L-Glutamate. 2 L-Glutamate + NADP+ <=> L-Glutamine + 2-Oxoglutarate + NADPH + H+ (R00114, EC 1.4.1.13). Catalysed by glutamate synthase (NADPH) large chain: gltB; glutamate synthase (NADPH) small chain: FY206_21980.
* L-Glutamate => L-Glutamine. ATP + L-Glutamate + Ammonia <=> ADP + Orthophosphate + L-Glutamine (R00253, EC 6.3.1.2). Catalysed by glutamine synthetase: FY206_24315.
* L-Glutamine => Ammonia + L-Glutamate. L-Glutamine + H2O <=> L-Glutamate + Ammonia (R00256, EC 3.5.1.2, 6.3.5.5). Catalysed by glutaminase: glsB (FY206_12420); carbamoyl-phosphate synthase large subunit: carB (FY206_04050); carbamoyl-phosphate synthase small subunit: carA (FY206_04045).
* L-Glutamine => Carbamoyl phosphate. 2 ATP + L-Glutamine + HCO3- + H2O <=> 2 ADP + Orthophosphate + L-Glutamate + Carbamoyl phosphate (R00575, EC 6.3.5.5). Catalysed by carbamoyl-phosphate synthase large subunit: carB; carbamoyl-phosphate synthase small subunit: carA.
* 2-Oxoglutaramate => 2-Oxoglutarate. 2-Oxoglutaramate + H2O <=> 2-Oxoglutarate + Ammonia (R00269, EC 3.5.1.3). Catalysed by omega-amidase: FY206_05020.
* L-Glutamine => D-Glucosamine 6-phosphate. L-Glutamine + D-Fructose 6-phosphate <=> L-Glutamate + D-Glucosamine 6-phosphate (R00768, EC 2.6.1.16). Catalysed by glutamine---fructose-6-phosphate transaminase (isomerizing): glmS (FY206_24540).
* L-Glutamine => 5-Phosphoribosylamine. 5-Phosphoribosylamine + Diphosphate + L-Glutamate <=> L-Glutamine + 5-Phospho-alpha-D-ribose 1-diphosphate + H2O (R01072, EC 2.4.2.14). Catalysed by amidophosphoribosyltransferase: purF (FY206_17305).
* (S)-1-Pyrroline-5-carboxylate <=> L-Glutamate. (S)-1-Pyrroline-5-carboxylate + NAD+ + 2 H2O <=> L-Glutamate + NADH + H+ (R00707, EC 1.2.1.88). Catalysed by RHH-type transcriptional regulator, proline utilization regulon repressor / proline dehydrogenase / delta 1-pyrroline-5-carboxylate dehydrogenase: putA (FY206_09430).
* (S)-1-Pyrroline-5-carboxylate <=> L-Glutamate. (S)-1-Pyrroline-5-carboxylate + NADP+ + 2 H2O <=> L-Glutamate + NADPH + H+ (R00708, EC 1.2.1.88). Catalysed by RHH-type transcriptional regulator, proline utilization regulon repressor / proline dehydrogenase / delta 1-pyrroline-5-carboxylate dehydrogenase: putA.
* L-Alanine <=> Pyruvate. L-Alanine + 2-Oxoglutarate <=> Pyruvate + L-Glutamate (R00258, EC 2.6.1.2). Catalysed by alanine-synthesizing transaminase: FY206_17170.
* 2-Oxosuccinamate => Oxaloacetate. 2-Oxosuccinamate + H2O <=> Oxaloacetate + Ammonia (R00348, EC 3.5.1.3). Catalysed by omega-amidase: FY206_05020.
* L-Aspartate <=> Oxaloacetate. L-Aspartate + 2-Oxoglutarate <=> Oxaloacetate + L-Glutamate (R00355, EC 2.6.1.1). Catalysed by aspartate aminotransferase: FY206_08895.
* L-Aspartate => Oxaloacetate. L-Aspartate + H2O + Oxygen <=> Oxaloacetate + Ammonia + Hydrogen peroxide (R00357, EC 1.4.3.16). Catalysed by L-aspartate oxidase: nadB (FY206_18485).
* L-Aspartate => L-Asparagine. ATP + L-Aspartate + Ammonia <=> AMP + Diphosphate + L-Asparagine (R00483, EC 6.3.1.1). Catalysed by aspartate--ammonia ligase: asnA (FY206_24465).
* L-Asparagine => L-Aspartate. L-Asparagine + H2O <=> L-Aspartate + Ammonia (R00485, EC 3.5.1.1). Catalysed by L-asparaginase: ansA (FY206_10330); L-asparaginase / beta-aspartyl-peptidase: iaaA (FY206_08245).
* L-Aspartate => Fumarate. L-Aspartate <=> Fumarate + Ammonia (R00490, EC 4.3.1.1). Catalysed by aspartate ammonia-lyase: aspA (FY206_02430).
* L-Aspartate <=> L-Asparagine. ATP + L-Aspartate + L-Glutamine + H2O <=> AMP + Diphosphate + L-Asparagine + L-Glutamate (R00578, EC 6.3.5.4). Catalysed by asparagine synthase (glutamine-hydrolysing): FY206_07500.
* L-Aspartate => N6-(1,2-Dicarboxyethyl)-AMP. GTP + IMP + L-Aspartate <=> GDP + Orthophosphate + N6-(1,2-Dicarboxyethyl)-AMP (R01135, EC 6.3.4.4). Catalysed by adenylosuccinate synthase: FY206_02625.
* N6-(1,2-Dicarboxyethyl)-AMP => Fumarate. N6-(1,2-Dicarboxyethyl)-AMP <=> Fumarate + AMP (R01083, EC 4.3.2.2). Catalysed by adenylosuccinate lyase: purB (FY206_10170).
* L-Aspartate => N-Carbamoyl-L-aspartate. Carbamoyl phosphate + L-Aspartate <=> Orthophosphate + N-Carbamoyl-L-aspartate (R01397, EC 2.1.3.2). Catalysed by aspartate carbamoyltransferase catalytic subunit: pyrB (FY206_03040); aspartate carbamoyltransferase regulatory subunit: pyrI (FY206_03035).
* L-Aspartate => N-(L-Arginino)succinate. ATP + L-Citrulline + L-Aspartate <=> AMP + Diphosphate + N-(L-Arginino)succinate (R01954, EC 6.3.4.5). Catalysed by argininosuccinate synthase: argG (FY206_21730).
* N-(L-Arginino)succinate => Fumarate. N-(L-Arginino)succinate <=> Fumarate + L-Arginine (R01086, EC 4.3.2.1). Catalysed by argininosuccinate lyase: argH (FY206_23845).
